A KEGG organism pathway
Organism: Mycobacterium marinum M (Prokaryotes > Bacteria > Actinomycetota > Mycobacterium)
Genes are placed on KEGG's reference pathway by orthology. The organism may not use every step.

## Reaction sequence 1
(1) Pyruvate + Thiamin diphosphate => 2-(alpha-Hydroxyethyl)thiamine diphosphate. Pyruvate + Thiamin diphosphate <=> 2-(alpha-Hydroxyethyl)thiamine diphosphate + CO2 (R00014, EC 1.2.4.1). Catalysed by pyruvate dehydrogenase E1 component subunit alpha: MMAR_3489; pyruvate dehydrogenase E1 component subunit beta: MMAR_3490; pyruvate dehydrogenase E1 component: aceE (MMAR_3334), aceE_1 (MMAR_4046).
(2) 2-(alpha-Hydroxyethyl)thiamine diphosphate + Enzyme N6-(lipoyl)lysine <=> [Dihydrolipoyllysine-residue acetyltransferase] S-acetyldihydrolipoyllysine + Thiamin diphosphate (R03270, EC 1.2.4.1). Catalysed by pyruvate dehydrogenase E1 component subunit alpha: MMAR_3489; pyruvate dehydrogenase E1 component subunit beta: MMAR_3490; pyruvate dehydrogenase E1 component: aceE, aceE_1.
(3) [Dihydrolipoyllysine-residue acetyltransferase] S-acetyldihydrolipoyllysine => Acetyl-CoA + Enzyme N6-(dihydrolipoyl)lysine. Acetyl-CoA + Enzyme N6-(dihydrolipoyl)lysine <=> CoA + [Dihydrolipoyllysine-residue acetyltransferase] S-acetyldihydrolipoyllysine (R02569, EC 2.3.1.12). Catalysed by pyruvate dehydrogenase E2 component (dihydrolipoyllysine-residue acetyltransferase): sucB (MMAR_3260), MMAR_3491.
- Alternative to steps 1-3: Pyruvate => Acetyl-CoA. Pyruvate + CoA + NAD+ <=> Acetyl-CoA + CO2 + NADH + H+ (R00209, EC 1.2.1.104). Catalysed by pyruvate dehydrogenase E1 component subunit alpha: MMAR_3489; pyruvate dehydrogenase E1 component subunit beta: MMAR_3490; pyruvate dehydrogenase E1 component: aceE, aceE_1; dihydrolipoyl dehydrogenase: lpd (MMAR_0785); pyruvate dehydrogenase E2 component (dihydrolipoyllysine-residue acetyltransferase): sucB, MMAR_3491. Alternatively: 2 Reduced ferredoxin + Acetyl-CoA + CO2 + 2 H+ <=> 2 Oxidized ferredoxin + Pyruvate + CoA (R01196, EC 1.2.7.1). Catalysed by pyruvate-ferredoxin/flavodoxin oxidoreductase: MMAR_3408. Alternatively: Pyruvate + CoA + Oxidized flavodoxin <=> Acetyl-CoA + CO2 + Reduced flavodoxin (R10866, EC 1.2.8.1). Catalysed by pyruvate-ferredoxin/flavodoxin oxidoreductase: MMAR_3408.
(4) Enzyme N6-(dihydrolipoyl)lysine <=> Enzyme N6-(lipoyl)lysine. Enzyme N6-(dihydrolipoyl)lysine + NAD+ <=> Enzyme N6-(lipoyl)lysine + NADH + H+ (R07618, EC 1.8.1.4). Catalysed by dihydrolipoyl dehydrogenase: lpd.

## Reaction sequence 2
(1) Octanoyl-[acp] => [Lipoyl-carrier protein E2]-N6-octanoyl-L-lysine. Octanoyl-[acp] + Lipoyl-carrier protein E2 <=> [Lipoyl-carrier protein E2]-N6-octanoyl-L-lysine + Acyl-carrier protein (R12427, EC 2.3.1.181). Catalysed by lipoyl(octanoyl) transferase: lipB (MMAR_3285).
(2) [Lipoyl-carrier protein E2]-N6-octanoyl-L-lysine => Enzyme N6-(dihydrolipoyl)lysine. [Lipoyl-carrier protein E2]-N6-octanoyl-L-lysine + [Fe-S] cluster scaffold protein carrying a [4Fe-4S]2+ cluster + 2 S-Adenosyl-L-methionine + 2 Reduced [2Fe-2S] ferredoxin + 8 H+ <=> Enzyme N6-(dihydrolipoyl)lysine + [Fe-S] cluster scaffold protein + 2 Hydrogen sulfide + 4 Fe2+ + 2 L-Methionine + 2 5'-Deoxyadenosine + 2 Oxidized [2Fe-2S] ferredoxin (R12423, EC 2.8.1.8). Catalysed by lipoyl synthase: lipA (MMAR_3286).
(3) From the substrate of step 1: Octanoyl-[acp] => [Glycine cleavage system H]-N6-octanoyl-L-lysine. Octanoyl-[acp] + Glycine cleavage system H <=> [Glycine cleavage system H]-N6-octanoyl-L-lysine + Acyl-carrier protein (R12428, EC 2.3.1.181). Catalysed by lipoyl(octanoyl) transferase: lipB.
(4) [Glycine cleavage system H]-N6-octanoyl-L-lysine => Dihydrolipoylprotein. [Glycine cleavage system H]-N6-octanoyl-L-lysine + [Fe-S] cluster scaffold protein carrying a [4Fe-4S]2+ cluster + 2 S-Adenosyl-L-methionine + 2 Reduced [2Fe-2S] ferredoxin + 8 H+ <=> Dihydrolipoylprotein + [Fe-S] cluster scaffold protein + 2 Hydrogen sulfide + 4 Fe2+ + 2 L-Methionine + 2 5'-Deoxyadenosine + 2 Oxidized [2Fe-2S] ferredoxin (R12424, EC 2.8.1.8). Catalysed by lipoyl synthase: lipA.

## Reaction sequence 3
(1) Glycine + Lipoylprotein <=> [Protein]-S8-aminomethyldihydrolipoyllysine + CO2 (R03425, EC 1.4.4.2). Catalysed by glycine cleavage system P protein (glycine dehydrogenase): gcvB_1 (MMAR_0211), gcvB (MMAR_2708).
(2) [Protein]-S8-aminomethyldihydrolipoyllysine + Tetrahydrofolate <=> Dihydrolipoylprotein + 5,10-Methylenetetrahydrofolate + Ammonia (R04125, EC 2.1.2.10). Catalysed by glycine cleavage system T protein (aminomethyltransferase): gcvT_1 (MMAR_0210), gcvT (MMAR_3256).
(3) Dihydrolipoylprotein <=> Lipoylprotein. Dihydrolipoylprotein + NAD+ <=> Lipoylprotein + NADH + H+ (R03815, EC 1.8.1.4). Catalysed by dihydrolipoyl dehydrogenase: lpd.
(4) From the substrate of step 2: Glycine + Tetrahydrofolate => Ammonia + 5,10-Methylenetetrahydrofolate. Glycine + Tetrahydrofolate + NAD+ <=> 5,10-Methylenetetrahydrofolate + Ammonia + CO2 + NADH + H+ (R01221, EC 1.4.1.27). Catalysed by glycine cleavage system P protein (glycine dehydrogenase): gcvB_1, gcvB; dihydrolipoyl dehydrogenase: lpd; glycine cleavage system T protein (aminomethyltransferase): gcvT_1, gcvT; glycine cleavage system H protein: gcvH_1 (MMAR_0209), gcvH (MMAR_2703).

## Further reactions
- Links Enzyme N6-(dihydrolipoyl)lysine + 2-Methylpropanoyl-CoA and [Dihydrolipoyllysine-residue (2-methylpropanoyl)transferase] S-(2-methylpropanoyl)dihydrolipoyllysine. 2-Methylpropanoyl-CoA + Enzyme N6-(dihydrolipoyl)lysine <=> CoA + [Dihydrolipoyllysine-residue (2-methylpropanoyl)transferase] S-(2-methylpropanoyl)dihydrolipoyllysine (R02662, EC 2.3.1.168). Catalysed by 2-oxoisovalerate dehydrogenase E2 component (dihydrolipoyl transacylase): pdhC (MMAR_3842).
- Links Enzyme N6-(dihydrolipoyl)lysine + (S)-2-Methylbutanoyl-CoA and [Dihydrolipoyllysine-residue (2-methylpropanoyl)transferase] S-(2-methylbutanoyl)dihydrolipoyllysine. (S)-2-Methylbutanoyl-CoA + Enzyme N6-(dihydrolipoyl)lysine <=> CoA + [Dihydrolipoyllysine-residue (2-methylpropanoyl)transferase] S-(2-methylbutanoyl)dihydrolipoyllysine (R03174, EC 2.3.1.168). Catalysed by 2-oxoisovalerate dehydrogenase E2 component (dihydrolipoyl transacylase): pdhC.
- Links Enzyme N6-(dihydrolipoyl)lysine + 3-Methylbutanoyl-CoA and [Dihydrolipoyllysine-residue (2-methylpropanoyl)transferase] S-(3-methylbutanoyl)dihydrolipoyllysine. 3-Methylbutanoyl-CoA + Enzyme N6-(dihydrolipoyl)lysine <=> CoA + [Dihydrolipoyllysine-residue (2-methylpropanoyl)transferase] S-(3-methylbutanoyl)dihydrolipoyllysine (R04097, EC 2.3.1.168). Catalysed by 2-oxoisovalerate dehydrogenase E2 component (dihydrolipoyl transacylase): pdhC.
- 2-Oxoglutarate + Thiamin diphosphate => 3-Carboxy-1-hydroxypropyl-ThPP. 2-Oxoglutarate + Thiamin diphosphate <=> 3-Carboxy-1-hydroxypropyl-ThPP + CO2 (R00621, EC 1.2.4.2). Catalysed by multifunctional 2-oxoglutarate metabolism enzyme: kgd (MMAR_4194).
- 3-Carboxy-1-hydroxypropyl-ThPP + Enzyme N6-(lipoyl)lysine <=> [Dihydrolipoyllysine-residue succinyltransferase] S-succinyldihydrolipoyllysine + Thiamin diphosphate (R03316, EC 1.2.4.2). Catalysed by multifunctional 2-oxoglutarate metabolism enzyme: kgd.
- Links Thiamin diphosphate + 3-Methyl-2-oxobutanoic acid and 2-Methyl-1-hydroxypropyl-ThPP. 3-Methyl-2-oxobutanoic acid + Thiamin diphosphate <=> 2-Methyl-1-hydroxypropyl-ThPP + CO2 (R07599, EC 1.2.4.4). Catalysed by 2-oxoisovalerate dehydrogenase E1 component subunit alpha: pdhA (MMAR_3844); 2-oxoisovalerate dehydrogenase E1 component subunit beta: pdhB (MMAR_3843).
- Links 2-Methyl-1-hydroxypropyl-ThPP + Enzyme N6-(lipoyl)lysine and Thiamin diphosphate + [Dihydrolipoyllysine-residue (2-methylpropanoyl)transferase] S-(2-methylpropanoyl)dihydrolipoyllysine. 2-Methyl-1-hydroxypropyl-ThPP + Enzyme N6-(lipoyl)lysine <=> [Dihydrolipoyllysine-residue (2-methylpropanoyl)transferase] S-(2-methylpropanoyl)dihydrolipoyllysine + Thiamin diphosphate (R07600, EC 1.2.4.4). Catalysed by 2-oxoisovalerate dehydrogenase E1 component subunit alpha: pdhA; 2-oxoisovalerate dehydrogenase E1 component subunit beta: pdhB.
- Links Thiamin diphosphate + 4-Methyl-2-oxopentanoate and 3-Methyl-1-hydroxybutyl-ThPP. 4-Methyl-2-oxopentanoate + Thiamin diphosphate <=> 3-Methyl-1-hydroxybutyl-ThPP + CO2 (R07601, EC 1.2.4.4). Catalysed by 2-oxoisovalerate dehydrogenase E1 component subunit alpha: pdhA; 2-oxoisovalerate dehydrogenase E1 component subunit beta: pdhB.
- Links 3-Methyl-1-hydroxybutyl-ThPP + Enzyme N6-(lipoyl)lysine and Thiamin diphosphate + [Dihydrolipoyllysine-residue (2-methylpropanoyl)transferase] S-(3-methylbutanoyl)dihydrolipoyllysine. 3-Methyl-1-hydroxybutyl-ThPP + Enzyme N6-(lipoyl)lysine <=> [Dihydrolipoyllysine-residue (2-methylpropanoyl)transferase] S-(3-methylbutanoyl)dihydrolipoyllysine + Thiamin diphosphate (R07602, EC 1.2.4.4). Catalysed by 2-oxoisovalerate dehydrogenase E1 component subunit alpha: pdhA; 2-oxoisovalerate dehydrogenase E1 component subunit beta: pdhB.
- Links Thiamin diphosphate + (S)-3-Methyl-2-oxopentanoic acid and 2-Methyl-1-hydroxybutyl-ThPP. (S)-3-Methyl-2-oxopentanoic acid + Thiamin diphosphate <=> 2-Methyl-1-hydroxybutyl-ThPP + CO2 (R07603, EC 1.2.4.4). Catalysed by 2-oxoisovalerate dehydrogenase E1 component subunit alpha: pdhA; 2-oxoisovalerate dehydrogenase E1 component subunit beta: pdhB.
- Links 2-Methyl-1-hydroxybutyl-ThPP + Enzyme N6-(lipoyl)lysine and Thiamin diphosphate + [Dihydrolipoyllysine-residue (2-methylpropanoyl)transferase] S-(2-methylbutanoyl)dihydrolipoyllysine. 2-Methyl-1-hydroxybutyl-ThPP + Enzyme N6-(lipoyl)lysine <=> [Dihydrolipoyllysine-residue (2-methylpropanoyl)transferase] S-(2-methylbutanoyl)dihydrolipoyllysine + Thiamin diphosphate (R07604, EC 1.2.4.4). Catalysed by 2-oxoisovalerate dehydrogenase E1 component subunit alpha: pdhA; 2-oxoisovalerate dehydrogenase E1 component subunit beta: pdhB.
- [Dihydrolipoyllysine-residue succinyltransferase] S-succinyldihydrolipoyllysine => Succinyl-CoA + Enzyme N6-(dihydrolipoyl)lysine. Succinyl-CoA + Enzyme N6-(dihydrolipoyl)lysine <=> CoA + [Dihydrolipoyllysine-residue succinyltransferase] S-succinyldihydrolipoyllysine (R02570, EC 2.3.1.61). Catalysed by multifunctional 2-oxoglutarate metabolism enzyme: kgd.

Name of this pathway: Lipoic acid metabolism - Mycobacterium marinum M
KEGG pathway mmi00785
Class: Metabolism > Metabolism of cofactors and vitamins

## Modules complete in this genome
- Glycine cleavage system (M00621)
- Pyruvate oxidation, pyruvate => acetyl-CoA (M00307)
- Lipoic acid biosynthesis, plants and bacteria, octanoyl-ACP => dihydrolipoyl-E2/H (M00881)
